Organism: Rattus norvegicus

Ligands in cell-cell communication lists:
- Col1a1 (Collagen alpha-1(I) chain): listed by ConnectomeDB2025; inferred from the human pair; PMID 21841309
- Col1a2 (Collagen alpha-2(I) chain): listed by ConnectomeDB2025; inferred from the human pair; PMID 21841309
- Col2a1 (Collagen alpha-1(II) chain): listed by ConnectomeDB2025; inferred from the human pair; PMID 21841309
- Col3a1 (Collagen alpha-1(III) chain): listed by ConnectomeDB2025; inferred from the human pair; PMID 21841309
- Sftpd (Pulmonary surfactant-associated protein D): listed by ConnectomeDB2025; inferred from the human pair; PMID 25716998

Receptor: Oscar